EMBL GEMs Marinobacterium profundum PAMC 27536: genome-scale metabolic model of Marinobacterium profundum PAMC 27536
Built automatically with CarveMe from the RefSeq genome (Machado et al. 2018, PMID 30192979).

The model has 1766 reactions, 1248 metabolites and 1078 genes. Metabolites by compartment: cytosol 898, periplasm 198, extracellular space 152.
The model file names no subsystems; reactions are grouped by the subsystem or pathway that their identifiers have in BiGG, VMH, KEGG or MetaCyc, so a group may be only a fragment of its pathway.

Subsystems (reactions, genes):
- Exchange and demand reactions: 155, 0
- Transport, Inner Membrane: 136, 94
- Cell Envelope Biosynthesis: 128, 52
- Glycerophospholipid metabolism: 125, 21
- Cofactor and Prosthetic Group Biosynthesis: 123, 126
- Alternate Carbon Metabolism: 102, 110
- Nucleotide Salvage Pathway: 84, 60
- Transport, Outer Membrane Porin: 77, 6
- Transport: 63, 91
- Membrane Lipid Metabolism: 50, 27
- Arginine and proline metabolism: 43, 48
- Inorganic Ion Transport and Metabolism: 37, 32
- Transport, extracellular: 30, 30
- Murein Recycling: 26, 20
- PHAs Metabolism: 24, 2
- Purine and Pyrimidine Biosynthesis: 21, 23
- Lipopolysaccharide Biosynthesis / Recycling: 21, 14
- Valine, leucine, and isoleucine metabolism: 20, 18
- Glycolysis / Gluconeogenesis: 20, 36
- Reactions with no subsystem: 20, 19
- Tyrosine, Tryptophan, and Phenylalanine Metabolism: 20, 31
- Oxidative Phosphorylation: 20, 37
- Transport, Outer Membrane: 18, 8
- Aromatic Compounds Degradation, Toluene Pathway: 17, 10
- Lysine metabolism: 16, 9
- Methionine Metabolism: 16, 11
- Histidine metabolism: 15, 17
- Aromatic Compounds Degradation, B Ketoadipate pathway: 14, 18
- Citric Acid Cycle: 13, 23
- Threonine and Lysine Metabolism: 13, 19
- Nitrogen metabolism: 12, 8
- Cysteine Metabolism: 12, 21
- Pentose phosphate pathway: 12, 13
- Pyruvate metabolism: 11, 14
- Alanine and Aspartate Metabolism: 11, 18
- Folate Metabolism: 11, 16
- Murein Biosynthesis: 11, 9
- Carbohydrates and related molecules: 10, 6
- Glycine and Serine Metabolism: 9, 19
- Amino acids and related molecules: 8, 5
- 4 hydroxyphenylacetate catabolism: 7, 7
- Tyrosine metabolism: 7, 8
- Anaplerotic Reactions: 7, 8
- Lipids: 6, 3
- Vitamins and Cofactor Biosynthesis: 6, 3
- Glutamate metabolism: 6, 11
- Methylglyoxal Metabolism: 5, 8
- Valine, leucine and isoleucine degradation: 5, 2
- Glyoxylate and dicarboxylate metabolism: 5, 10
- NAD Metabolism: 5, 2
- Aromatic Compound degradation: 4, 2
- Pyrimidine metabolism: 4, 3
- Central Metabolism: 4, 7
- Galactose metabolism: 4, 1
- Glyoxylate Metabolism: 4, 8
- Glycine, serine, alanine, and threonine metabolism: 4, 4
- Fatty Acid Degradation: 3, 6
- Nucleotides and nucleic acids: 3, 2
- Lysine biosynthesis: 3, 2
- TCA cycle: 3, 4
- Amino Acid Metabolism: 3, 5
- Sulfur metabolism: 3, 3
- Glycine, serine and threonine metabolism: 3, 3
- Other Amino Acid Metabolism: 3, 4
- Putative Transporters: 3, 1
- Folate biosynthesis: 3, 2
- Pyrimidine catabolism: 3, 1
- Sterol Biosynthesis: 3, 2
- Fatty acid activation: 3, 2
- Fructose and mannose metabolism: 3, 4
- Phosphate and sulfur: 3, 1
- Fatty Acid Metabolism: 3, 1
- Propanoate metabolism: 2, 4
- Glycerolipid metabolism: 2, 5
- Redox Metabolism: 2, 3
- Purine metabolism: 2, 2
- Alternate Carbon and Nitrogen source, Amines and Polyamines Metabolism: 2, 3
- Transport, ABC system: 2, 7
- Riboflavin metabolism: 2, 3
- Energy Metabolism: 2, 0
- Photosynthesis: 2, 1
- Biomass and maintenance functions: 2, 4
- Gluconeogenesis: 2, 2
- Phenylalanine metabolism: 2, 1
- Benzoate degradation: 1, 2
- Urea cycle and metabolism of amino groups: 1, 2
- Pyruvate Met: 1, 1
- Stickland Reaction: 1, 1
- Other function: 1, 1
- Tetrahydrobiopterin: 1, 1
- Iron uptake and metabolism: 1, 2
- Membrane bioenergetics: 1, 1
- Glycolysis: 1, 2
- One carbon pool by folate: 1, 2
- Membrane Metabolism: 1, 0
- Calvin cycle/Pentose phosphate pathway: 1, 1
- Butanoate metabolism: 1, 1
- Terpenoid backbone biosynthesis: 1, 2
- Channel-type facilitator: 1, 5
- Inositol phosphate metabolism: 1, 1
- 1 2 Propanediol Catabolism: 1, 2
- Inositol Metabolism: 1, 3
- Wood Ljungadhl Pathway: 1, 0
- Other: 1, 0
- Nitrite metabolism: 1, 1
- Glutathione metabolism: 1, 1
- Homogentisate Pathway: 1, 1
- Respiration: 1, 1
- Vitamin B6 metabolism: 1, 1
- Pyridoxine Metabolism: 1, 1
- Nucleotides: 1, 2
- Secondary transporters: 1, 0
- Alanine, aspartate and glutamate metabolism: 1, 2
- Oxidoreduction of electron transfer metabolites: 1, 1
- SUCC transport: 1, 1
- Lipopolysaccharide biosynthesis: 1, 1
- Cofactor and Prosthetic Group Metabolism: 1, 4
- ATP-driven transport: 1, 5
- Thiamine metabolism: 1, 1
- Tryptophan metabolism: 1, 4
- UREA CYCLE: 1, 7

Biomass reaction Biomass reaction: 0.000215957 10-Formyltetrahydrofolate + 0.497466 L-Alanine + 0.000215957 S-Adenosyl-L-methionine + 0.286451 L-Arginine + 0.233442 L-Asparagine + 0.233442 L-Aspartate + 52.4155 ATP + 0.00504062 Calcium + 0.00504062 Chloride + 0.000557809 Coenzyme A + 9.68419e-05 Co2+ + 0.129292 CTP + 0.000686609 Cu2+ + 0.0886878 L-Cysteine + 0.0253397 DATP + 0.0261638 DCTP + 0.0261638 DGTP + 0.0253397 DTTP + 0.000215957 Flavin adenine dinucleotide oxidized + 0.00650293 Fe2+ + 0.00756142 Fe3+ + 0.254849 L-Glutamine + 0.254849 L-Glutamate + 0.59329 Glycine + 0.208303 GTP + 47.0666 H2O + 0.0917461 L-Histidine + 0.281354 L-Isoleucine + 0.189029 Potassium + 0.436303 L-Leucine + 0.332324 L-Lysine + 0.148832 L-Methionine + 0.00840103 Magnesium + 0.000215957 5,10-Methylenetetrahydrofolate + 0.000669178 Mn2+ + 9.68419e-05 Menaquinol 8 + 0.00177318 Nicotinamide adenine dinucleotide + 0.000432883 Nicotinamide adenine dinucleotide phosphate + 0.179414 L-Phenylalanine + 0.214074 L-Proline + 0.000215957 Pyridoxal 5'-phosphate + 0.000215957 Riboflavin + 0.208977 L-Serine + 0.004201 Sulfate + 0.000215957 5,6,7,8-Tetrahydrofolate + 0.000215957 Thiamine diphosphate + 0.245675 L-Threonine + 0.0550478 L-Tryptophan + 0.133541 L-Tyrosine + 0.0968419 Undecaprenyl-diphospho-N-acetylmuramoyl-(N-acetylglucosamine)-L-ala-D-glu-meso-2,6-diaminopimeloyl-D-ala-D-ala + 0.139553 UTP + 0.409798 L-Valine + 0.000330231 Zinc => 52.2462 ADP + 52.2462 H+ + 52.242 Phosphate + 0.749462 Diphosphate